One subsystem of EMBL GEMs Flectobacillus major DSM 103, a genome-scale metabolic model of Flectobacillus major DSM 103: 73 reactions and 4 genes.
The model file names no subsystems; reactions are grouped by the subsystem or pathway that their identifiers have in BiGG, VMH, KEGG or MetaCyc, so a group may be only a fragment of its pathway.

1. 3 hydroxyphenylacetic acid transport via diffusion extracellular to periplasm
   3 Hydroxyphenylacetic acid [extracellular space] <-> 3 Hydroxyphenylacetic acid [periplasm]
   Genes: WP_044173224.1

2. 4-hydroxy-benzyl alcohol transport via diffusion (extracellular to periplasm)
   4-Hydroxy-benzyl alcohol [extracellular space] <-> 4-Hydroxy-benzyl alcohol [periplasm]
   Genes: WP_044174178.1 or WP_052354199.1

3. 5-Dehydro-D-gluconate transport via diffusion (extracellular to periplasm)
   5-Dehydro-D-gluconate [extracellular space] <-> 5-Dehydro-D-gluconate [periplasm]

4. Acetate transport via diffusion (extracellular to periplasm)
   Acetate [extracellular space] <-> Acetate [periplasm]
   Genes: WP_044174178.1 or WP_052354199.1

5. Adenine transport via diffusion (extracellular to periplasm)
   Adenine [extracellular space] <-> Adenine [periplasm]

6. L-asparagine transport via diffusion (extracellular to periplasm)
   L-Asparagine [extracellular space] <-> L-Asparagine [periplasm]

7. Arsenite transport via diffusion (extracellular to periplasm)
   Arsenite [extracellular space] <-> Arsenite [periplasm]

8. L-aspartate transport via diffusion (extracellular to periplasm)
   L-Aspartate [extracellular space] <-> L-Aspartate [periplasm]

9. Butyrate transport via diffusion (extracellular to periplasm)
   Butyrate (n-C4:0) [extracellular space] <-> Butyrate (n-C4:0) [periplasm]
   Genes: WP_044174178.1 or WP_052354199.1

10. Calcium (Ca+2) transport via diffusion (extracellular to periplasm), EC 3.6.3.8
   Calcium [extracellular space] <-> Calcium [periplasm]
   Genes: WP_044174178.1 or WP_052354199.1

11. Cadmium (Cd+2) transport via diffusion (extracellular to periplasm)
   Cadmium [extracellular space] <-> Cadmium [periplasm]
   Genes: WP_044174178.1 or WP_052354199.1

12. Cellobiose transport transport via diffusion extracellular to periplasm
   Cellobiose [extracellular space] <-> Cellobiose [periplasm]
   Genes: WP_044173224.1

13. Cellobiose transport via permease
   Cellobiose [periplasm] -> Cellobiose [cytosol]

14. Chloride (Cl-1) transport via diffusion (extracellular to periplasm)
   Chloride [extracellular space] <-> Chloride [periplasm]
   Genes: WP_044174178.1 or WP_052354199.1

15. CO2 transport via diffusion (extracellular to periplasm)
   CO2 [extracellular space] <-> CO2 [periplasm]
   Genes: WP_044174178.1 or WP_052354199.1

16. Copper (Cu+2) transport via diffusion (extracellular to periplasm)
   Cu2+ [extracellular space] <-> Cu2+ [periplasm]
   Genes: WP_044174178.1 or WP_052354199.1

17. D-arabinose transport via diffusion (extracellular to periplasm)
   D Arabinose [extracellular space] <-> D Arabinose [periplasm]
   Genes: WP_044173224.1

18. Decanoate transport via diffusion (extracellular to periplasm)
   Decanoate (n-C10:0) [extracellular space] <-> Decanoate (n-C10:0) [periplasm]

19. Ethanesulfonate transport via diffusion (extracellular to periplasm)
   Ethanesulfonate [extracellular space] <-> Ethanesulfonate [periplasm]
   Genes: WP_044174178.1 or WP_052354199.1

20. Ethanol transport via diffusion (extracellular to periplasm)
   Ethanol [extracellular space] <-> Ethanol [periplasm]
   Genes: WP_044174178.1 or WP_052354199.1

21. Iron (II) transport via diffusion (extracellular to periplasm)
   Fe2+ [extracellular space] <-> Fe2+ [periplasm]
   Genes: WP_044174178.1 or WP_052354199.1

22. Iron (III) transport via diffusion (extracellular to periplasm)
   Fe3+ [extracellular space] <-> Fe3+ [periplasm]
   Genes: WP_044174178.1 or WP_052354199.1

23. Formate transport via diffusion (extracellular to periplasm)
   Formate [extracellular space] <-> Formate [periplasm]
   Genes: WP_044174178.1 or WP_052354199.1

24. L-fucose transport via diffusion (extracellular to periplasm)
   L-Fucose [extracellular space] <-> L-Fucose [periplasm]

25. Fumarate transport via diffusion (extracellular to periplasm)
   Fumarate [extracellular space] <-> Fumarate [periplasm]

26. D-galactarte transport via diffusion (extracellular to periplasm)
   D-Galactarate [extracellular space] <-> D-Galactarate [periplasm]

27. D-galactose transport via diffusion (extracellular to periplasm)
   D-Galactose [extracellular space] <-> D-Galactose [periplasm]

28. D-galacturonate transport via diffusion (extracellular to periplasm)
   D-Galacturonate [extracellular space] <-> D-Galacturonate [periplasm]
   Genes: WP_044174178.1 or WP_052354199.1

29. D-glucuronat transport via diffusion (extracellular to periplasm)
   D-Glucuronate [extracellular space] <-> D-Glucuronate [periplasm]
   Genes: WP_044174178.1 or WP_052354199.1

30. L-glutamine transport via diffusion (extracellular to periplasm)
   L-Glutamine [extracellular space] <-> L-Glutamine [periplasm]

31. Glycerol transport via diffusion (extracellular to periplasm)
   Glycerol [extracellular space] <-> Glycerol [periplasm]
   Genes: WP_044174178.1 or WP_052354199.1

32. H2O transport via diffusion (extracellular to periplasm)
   H2O [extracellular space] <-> H2O [periplasm]
   Genes: WP_044172066.1 or WP_044174178.1 or WP_052354199.1 (can also be spontaneous)

33. H2s transport via diffusion (extracellular to periplasm)
   Hydrogen sulfide [extracellular space] <-> Hydrogen sulfide [periplasm]

34. Hydrogen transport via diffusion (extracellular to periplasm)
   H2 [extracellular space] <-> H2 [periplasm]
   Genes: WP_044174178.1 or WP_052354199.1

35. Proton transport via diffusion (extracellular to periplasm)
   H+ [extracellular space] <-> H+ [periplasm]
   Genes: WP_044174178.1 or WP_052354199.1

36. Hexanoate transport via diffusion (extracellular to periplasm)
   Hexanoate (n-C6:0) [extracellular space] <-> Hexanoate (n-C6:0) [periplasm]

37. Hypoxanthine transport via diffusion (extracellular to periplasm)
   Hypoxanthine [extracellular space] <-> Hypoxanthine [periplasm]
   Genes: WP_044174178.1 or WP_052354199.1

38. Citrate transport via diffusion extracellular to periplasm
   Isocitrate [extracellular space] <-> Isocitrate [periplasm]

39. L-idonate transport via diffusion (extracellular to periplasm)
   L-Idonate [extracellular space] <-> L-Idonate [periplasm]

40. L-isoleucine transport via diffusion (extracellular to periplasm)
   L-Isoleucine [extracellular space] <-> L-Isoleucine [periplasm]
   Genes: WP_044174178.1 or WP_052354199.1

41. Inositol transport via diffusion (extracellular to periplasm)
   Myo-Inositol [extracellular space] <-> Myo-Inositol [periplasm]

42. Isethionate transport via diffusion (extracellular to periplasm)
   Isethionic acid [extracellular space] <-> Isethionic acid [periplasm]
   Genes: WP_044174178.1 or WP_052354199.1

43. Potassium transport via diffusion (extracellular to periplasm)
   Potassium [extracellular space] <-> Potassium [periplasm]
   Genes: WP_044174178.1 or WP_052354199.1

44. L-leucine transport via diffusion (extracellular to periplasm)
   L-Leucine [extracellular space] <-> L-Leucine [periplasm]
   Genes: WP_044174178.1 or WP_052354199.1

45. L-lysine transport via diffusion (extracellular to periplasm)
   L-Lysine [extracellular space] <-> L-Lysine [periplasm]
   Genes: WP_044174178.1 or WP_052354199.1

46. L-Lyxose transport via diffusion (extracellular to periplasm)
   L-Lyxose [extracellular space] <-> L-Lyxose [periplasm]

47. Melibiose transport via diffusion (extracellular to periplasm)
   Melibiose [extracellular space] <-> Melibiose [periplasm]

48. Methanol transport via diffusion (extracellular to periplasm)
   Methanol [extracellular space] <-> Methanol [periplasm]
   Genes: WP_044174178.1 or WP_052354199.1

49. Magnesium (Mg+2) transport via diffusion (extracellular to periplasm)
   Magnesium [extracellular space] <-> Magnesium [periplasm]
   Genes: WP_044174178.1 or WP_052354199.1

50. Methanesulfonate transport via diffusion (extracellular to periplasm)
   Methanesulfonate [extracellular space] <-> Methanesulfonate [periplasm]
   Genes: WP_044174178.1 or WP_052354199.1

51. Sodium transport via diffusion (extracellular to periplasm)
   Sodium [extracellular space] <-> Sodium [periplasm]
   Genes: WP_044174178.1 or WP_052354199.1

52. Ammonia transport via diffusion (extracellular to periplasm)
   Ammonium [extracellular space] <-> Ammonium [periplasm]
   Genes: WP_044174178.1 or WP_052354199.1 (can also be spontaneous)

53. Nickel transport via diffusion (extracellular to periplasm)
   Nickel [extracellular space] <-> Nickel [periplasm]
   Genes: WP_044174178.1 or WP_052354199.1

54. Nitrite transport via diffusion (extracellular to periplasm)
   Nitrite [extracellular space] <-> Nitrite [periplasm]
   Genes: WP_044174178.1 or WP_052354199.1

55. Nitrate transport via diffusion (extracellular to periplasm)
   Nitrate [extracellular space] <-> Nitrate [periplasm]
   Genes: WP_044174178.1 or WP_052354199.1

56. Oxaloacetate transport via diffusion extracellular to periplasm, EC 5.3.2.2
   Oxaloacetate [extracellular space] <-> Oxaloacetate [periplasm]

57. Octanoate transport via diffusion (extracellular to periplasm)
   Octanoate (n-C8:0) [extracellular space] <-> Octanoate (n-C8:0) [periplasm]

58. Orotate transport via diffusion (extracellular to periplasm)
   Orotate [extracellular space] <-> Orotate [periplasm]

59. Phenethylacetaldehyde transport via diffusion (extracellular to periplasm)
   Phenylacetaldehyde [extracellular space] <-> Phenylacetaldehyde [periplasm]

60. Phosphate transport via diffusion (extracellular to periplasm)
   Phosphate [extracellular space] <-> Phosphate [periplasm]
   Genes: WP_044174178.1 or WP_052354199.1

61. Propionate transport via diffusion
   Propionate (n-C3:0) [extracellular space] <-> Propionate (n-C3:0) [periplasm]
   Genes: WP_044174178.1 or WP_052354199.1

62. Pyruvate transport via diffusion (extracellular to periplasm)
   Pyruvate [extracellular space] <-> Pyruvate [periplasm]
   Genes: WP_044174178.1 or WP_052354199.1

63. Raffinose transport transport via diffusion extracellular to periplasm
   Raffinose [extracellular space] <-> Raffinose [periplasm]
   Genes: WP_044173224.1

64. L-rhamnose transport via diffusion (extracellular to periplasm)
   L-Rhamnose [extracellular space] <-> L-Rhamnose [periplasm]

65. Sulfite transport via diffusion (extracellular to periplasm)
   Sulfite [extracellular space] <-> Sulfite [periplasm]
   Genes: WP_044174178.1 or WP_052354199.1

66. Sulfate transport via diffusion (extracellular to periplasm)
   Sulfate [extracellular space] <-> Sulfate [periplasm]
   Genes: WP_044174178.1 or WP_052354199.1

67. Sulfoaceate transport via diffusion (extracellular to periplasm)
   Sulfoacetate [extracellular space] <-> Sulfoacetate [periplasm]
   Genes: WP_044174178.1 or WP_052354199.1

68. Taurine transport via diffusion (extracellular to periplasm)
   Taurine [extracellular space] <-> Taurine [periplasm]
   Genes: WP_044174178.1 or WP_052354199.1

69. Trehalose transport via diffusion (extracellular to periplasm)
   Trehalose [extracellular space] <-> Trehalose [periplasm]

70. Thiosulfate transport via diffusion (extracellular to periplasm)
   Thiosulfate [extracellular space] <-> Thiosulfate [periplasm]
   Genes: WP_044174178.1 or WP_052354199.1

71. L-valine transport via diffusion (extracellular to periplasm)
   L-Valine [extracellular space] <-> L-Valine [periplasm]
   Genes: WP_044174178.1 or WP_052354199.1

72. D-xylose transport via diffusion (extracellular to periplasm)
   D-Xylose [extracellular space] <-> D-Xylose [periplasm]

73. Zinc (Zn+2) transport via diffusion (extracellular to periplasm)
   Zinc [extracellular space] <-> Zinc [periplasm]
   Genes: WP_044174178.1 or WP_052354199.1

Subsystem: Transport, Outer Membrane Porin